Pathway: Biosynthesis of various antibiotics - Acinetobacter nosocomialis
KEGG pathway ano00998
Organism: Acinetobacter nosocomialis (Prokaryotes > Bacteria > other Gammaproteobacteria > Acinetobacter)
Projected from a reference pathway through KEGG orthologs, so not all of it need apply to this organism.
Class: Metabolism > Biosynthesis of other secondary metabolites

Reactions
  Anthraniloyl-CoA => 2-Methylquinolin-4-ol. Anthraniloyl-CoA + 2 Malonyl-CoA <=> 2-Methylquinolin-4-ol + 3 CO2 + 3 CoA (R12049, EC 2.3.1.-). Catalysed by acyl carrier protein: RR32_14100.
  O-Phospho-L-serine => N-[(2S)-2-Amino-2-carboxyethyl]-L-glutamate. O-Phospho-L-serine + L-Glutamate <=> N-[(2S)-2-Amino-2-carboxyethyl]-L-glutamate + Orthophosphate (R11705, EC 2.5.1.140). Catalysed by N-(2-amino-2-carboxyethyl)-L-glutamate synthase: RR32_07485.
  N-[(2S)-2-Amino-2-carboxyethyl]-L-glutamate => L-2,3-Diaminopropanoate. N-[(2S)-2-Amino-2-carboxyethyl]-L-glutamate + NAD+ + H2O <=> 2-Oxoglutarate + L-2,3-Diaminopropanoate + NADH + H+ (R11655, EC 1.5.1.51). Catalysed by N-[(2S)-2-amino-2-carboxyethyl]-L-glutamate dehydrogenase: RR32_07480.
